Glycerophospholipid metabolism - Candida albicans
KEGG pathway cal00564
Organism: Candida albicans (Eukaryotes > Fungi > Ascomycetes > Pichiomycetes)
Derived from the reference map by orthology, which does not show that the pathway is active here.
Class: Metabolism > Lipid metabolism

Phosphatidylcholine (PC) biosynthesis, PE => PC (module M00091, complete in this genome):
1) Phosphatidylethanolamine => Phosphatidyl-N-methylethanolamine. S-Adenosyl-L-methionine + Phosphatidylethanolamine <=> S-Adenosyl-L-homocysteine + Phosphatidyl-N-methylethanolamine (R02056, EC 2.1.1.17). Catalysed by phosphatidylethanolamine/phosphatidyl-N-methylethanolamine N-methyltransferase: OPI3 (CAALFM_C306570CA); phosphatidylethanolamine N-methyltransferase: CHO2 (CAALFM_CR02540WA).
2) Phosphatidyl-N-methylethanolamine => Phosphatidyl-N-dimethylethanolamine. S-Adenosyl-L-methionine + Phosphatidyl-N-methylethanolamine <=> S-Adenosyl-L-homocysteine + Phosphatidyl-N-dimethylethanolamine (R03424, EC 2.1.1.71). Catalysed by phosphatidylethanolamine/phosphatidyl-N-methylethanolamine N-methyltransferase: OPI3.
3) Phosphatidyl-N-dimethylethanolamine => Phosphatidylcholine. S-Adenosyl-L-methionine + Phosphatidyl-N-dimethylethanolamine <=> S-Adenosyl-L-homocysteine + Phosphatidylcholine (R01320, EC 2.1.1.71). Catalysed by phosphatidylethanolamine/phosphatidyl-N-methylethanolamine N-methyltransferase: OPI3.

Phosphatidylethanolamine (PE) biosynthesis, ethanolamine => PE (module M00092, complete in this genome):
1) Ethanolamine => Ethanolamine phosphate. ATP + Ethanolamine <=> ADP + Ethanolamine phosphate (R01468, EC 2.7.1.82). Catalysed by ethanolamine kinase: CaO19.6912 (CAALFM_C701320WA).
2) Ethanolamine phosphate => CDP-ethanolamine. CTP + Ethanolamine phosphate <=> Diphosphate + CDP-ethanolamine (R02038, EC 2.7.7.14). Catalysed by ethanolamine-phosphate cytidylyltransferase: MUQ1 (CAALFM_C200260CA).
3) CDP-ethanolamine => Phosphatidylethanolamine. CDP-ethanolamine + 1,2-Diacyl-sn-glycerol <=> CMP + Phosphatidylethanolamine (R02057, EC 2.7.8.1). Catalysed by ethanolaminephosphotransferase: CaO19.3695 (CAALFM_C702690CA).

Phosphatidylethanolamine (PE) biosynthesis, PA => PS => PE (module M00093, complete in this genome):
1) Phosphatidate => CDP-diacylglycerol. CTP + Phosphatidate <=> Diphosphate + CDP-diacylglycerol (R01799, EC 2.7.7.41). Catalysed by phosphatidate cytidylyltransferase: CDS1 (CAALFM_C504100WA).
2) CDP-diacylglycerol => Phosphatidylserine. CDP-diacylglycerol + L-Serine <=> CMP + Phosphatidylserine (R01800, EC 2.7.8.8). Catalysed by CDP-diacylglycerol---serine O-phosphatidyltransferase: CHO1 (CAALFM_C111240CA).
3) Phosphatidylserine => Phosphatidylethanolamine. Phosphatidylserine <=> Phosphatidylethanolamine + CO2 (R02055, EC 4.1.1.65). Catalysed by phosphatidylserine decarboxylase: PSD1 (CAALFM_C100610WA), PSD2 (CAALFM_C504680WA).

Phosphatidylcholine (PC) biosynthesis, choline => PC (module M00090, partly present):
1) Choline => Choline phosphate. ATP + Choline <=> ADP + Choline phosphate (R01021, EC 2.7.1.32). Catalysed by choline kinase: CaO19.6966 (CAALFM_C305300CA).
2) Choline phosphate => CDP-choline. CTP + Choline phosphate <=> Diphosphate + CDP-choline (R01890, EC 2.7.7.15). Catalysed by choline-phosphate cytidylyltransferase: PCT1 (CAALFM_C400570CA).
3) CDP-choline => Phosphatidylcholine. Reaction R01321. No gene is listed for this step.

Further reactions:
- Phosphatidylcholine => Phosphatidate. Phosphatidylcholine + H2O <=> Phosphatidate + Choline (R01310, EC 3.1.4.4). Catalysed by phospholipase D1/2: PLD1 (CAALFM_C111590WA).
- Phosphatidate => 1,2-Diacyl-sn-glycerol. Phosphatidate + H2O <=> 1,2-Diacyl-sn-glycerol + Orthophosphate (R02239, EC 3.1.3.4). Catalysed by phosphatidate phosphatase LPIN: SMP2 (CAALFM_C201550WA); diacylglycerol diphosphate phosphatase / phosphatidate phosphatase: DPP1 (CAALFM_C111470CA), DPP2 (CAALFM_C111640CA), CaO19.1181 (CAALFM_C600230WA), DPP3 (CAALFM_C702500CA).
- 1,2-Diacyl-sn-glycerol => Diacylglycerylhomoserine. 1,2-Diacyl-sn-glycerol + S-Adenosyl-L-methionine <=> Diacylglycerylhomoserine + 5'-Methylthioadenosine (R09072). Catalysed by betaine lipid synthase: BTA1 (CAALFM_C111490CA).
- Diacylglycerylhomoserine => Diacylglyceryl-N,N,N-trimethylhomoserine. Diacylglycerylhomoserine + 3 S-Adenosyl-L-methionine <=> Diacylglyceryl-N,N,N-trimethylhomoserine + 3 S-Adenosyl-L-homocysteine (R09073). Catalysed by betaine lipid synthase: BTA1.
- 1,2-Diacyl-sn-glycerol => Phosphatidate. CTP + 1,2-Diacyl-sn-glycerol <=> CDP + Phosphatidate (R09944, EC 2.7.1.174). Catalysed by diacylglycerol kinase (CTP): CaO19.2045 (CAALFM_C200790CA).
- Phosphatidylcholine => 1-Acyl-sn-glycero-3-phosphocholine. Phosphatidylcholine + H2O <=> 1-Acyl-sn-glycero-3-phosphocholine + Fatty acid (R01315, EC 3.1.1.4). Catalysed by TAG lipase / steryl ester hydrolase / phospholipase A2 / LPA acyltransferase: CaO19.5426 (CAALFM_C300400CA).
- 1-Acyl-sn-glycero-3-phosphocholine => Phosphatidylcholine. Acyl-CoA + 1-Acyl-sn-glycero-3-phosphocholine <=> CoA + Phosphatidylcholine (R01318, EC 2.3.1.23). Catalysed by lysophospholipid acyltransferase: LPT1 (CAALFM_C207480WA).
- 1-Acyl-sn-glycero-3-phosphocholine => sn-Glycero-3-phosphocholine. 1-Acyl-sn-glycero-3-phosphocholine + H2O <=> sn-Glycero-3-phosphocholine + Fatty acid (R02746, EC 3.1.1.5). Catalysed by lysophospholipid hydrolase: CaO19.6396 (CAALFM_CR08300CA).
- sn-Glycero-3-phosphocholine => sn-Glycerol 3-phosphate + Choline. sn-Glycero-3-phosphocholine + H2O <=> Choline + sn-Glycerol 3-phosphate (R01030, EC 3.1.4.46). Catalysed by glycerophosphodiester phosphodiesterase: GDE1 (CAALFM_C504510WA).
- sn-Glycerol 3-phosphate <=> Glycerone phosphate. sn-Glycerol 3-phosphate + NAD+ <=> Glycerone phosphate + NADH + H+ (R00842, EC 1.1.1.8). Catalysed by glycerol-3-phosphate dehydrogenase (NAD+): GPD1 (CAALFM_C210240WA), GPD2 (CAALFM_C602010CA).
- Acylglycerone phosphate => 1-Acyl-sn-glycerol 3-phosphate. 1-Acyl-sn-glycerol 3-phosphate + NADP+ <=> Acylglycerone phosphate + NADPH + H+ (R02756, EC 1.1.1.101). Catalysed by 1-acylglycerone phosphate reductase: AYR1 (CAALFM_C300900CA), CaO19.5879 (CAALFM_C304350CA), AYR2 (CAALFM_C603270CA).
- 1-Acyl-sn-glycerol 3-phosphate => Phosphatidate. Phosphatidate + CoA <=> 1-Acyl-sn-glycerol 3-phosphate + Acyl-CoA (R02241, EC 2.3.1.51). Catalysed by lysophosphatidate acyltransferase: SLC1 (CAALFM_C302600CA); lysophospholipid acyltransferase: LPT1; TAG lipase / steryl ester hydrolase / phospholipase A2 / LPA acyltransferase: CaO19.5426; 1-acylglycerol-3-phosphate O-acyltransferase: CaO19.1043 (CAALFM_C104110WA).
- sn-Glycerol 3-phosphate <=> Glycerone phosphate. sn-Glycerol 3-phosphate + FAD <=> Glycerone phosphate + FADH2 (R00848, EC 1.1.5.3). Catalysed by glycerol-3-phosphate dehydrogenase: GUT2 (CAALFM_C406760WA).
- sn-Glycerol 3-phosphate => 1-Acyl-sn-glycerol 3-phosphate. sn-Glycerol 3-phosphate + Acyl-CoA <=> 1-Acyl-sn-glycerol 3-phosphate + CoA (R00851, EC 2.3.1.15). Catalysed by glycerol-3-phosphate O-acyltransferase / dihydroxyacetone phosphate acyltransferase: SCT2 (CAALFM_C202890WA), SCT1 (CAALFM_C300820WA).
- 2-Acyl-sn-glycero-3-phosphocholine => sn-Glycero-3-phosphocholine. 2-Acyl-sn-glycero-3-phosphocholine + H2O <=> sn-Glycero-3-phosphocholine + Fatty acid (R02747, EC 3.1.1.5). Catalysed by lysophospholipid hydrolase: CaO19.6396.
- Phosphatidylethanolamine => Phosphatidate. Phosphatidylethanolamine + H2O <=> Ethanolamine + Phosphatidate (R02051, EC 3.1.4.4). Catalysed by phospholipase D1/2: PLD1.
- Phosphatidylethanolamine => 1-Acyl-sn-glycero-3-phosphoethanolamine. Phosphatidylethanolamine + H2O <=> 1-Acyl-sn-glycero-3-phosphoethanolamine + Fatty acid (R02053, EC 3.1.1.4). Catalysed by TAG lipase / steryl ester hydrolase / phospholipase A2 / LPA acyltransferase: CaO19.5426.
- 1-Acyl-sn-glycero-3-phosphoethanolamine => sn-Glycero-3-phosphoethanolamine. 1-Acyl-sn-glycero-3-phosphoethanolamine + H2O <=> Fatty acid + sn-Glycero-3-phosphoethanolamine (R03416, EC 3.1.1.5). Catalysed by lysophospholipid hydrolase: CaO19.6396.
- sn-Glycero-3-phosphoethanolamine => Ethanolamine + sn-Glycerol 3-phosphate. sn-Glycero-3-phosphoethanolamine + H2O <=> Ethanolamine + sn-Glycerol 3-phosphate (R01470, EC 3.1.4.46). Catalysed by glycerophosphodiester phosphodiesterase: GDE1.
- 1-Acyl-sn-glycero-3-phosphoethanolamine => Phosphatidylethanolamine. Phosphatidylethanolamine + CoA <=> 1-Acyl-sn-glycero-3-phosphoethanolamine + Acyl-CoA (R04480, EC 2.3.1.23). Catalysed by lysophospholipid acyltransferase: LPT1.
- 2-Acyl-sn-glycero-3-phosphoethanolamine => sn-Glycero-3-phosphoethanolamine. 2-Acyl-sn-glycero-3-phosphoethanolamine + H2O <=> Fatty acid + sn-Glycero-3-phosphoethanolamine (R03417, EC 3.1.1.5). Catalysed by lysophospholipid hydrolase: CaO19.6396.
- CDP-diacylglycerol => Phosphatidylglycerophosphate. CDP-diacylglycerol + sn-Glycerol 3-phosphate <=> CMP + Phosphatidylglycerophosphate (R01801, EC 2.7.8.5). Catalysed by CDP-diacylglycerol---glycerol-3-phosphate 3-phosphatidyltransferase: PEL1 (CAALFM_C700470CA).
- Phosphatidylglycerophosphate => Phosphatidylglycerol. Phosphatidylglycerophosphate + H2O <=> Phosphatidylglycerol + Orthophosphate (R02029, EC 3.1.3.27). Catalysed by phosphatidylglycerophosphatase: CAALFM_C601340CA.
- Phosphatidylglycerol => 1,2-Diacyl-sn-glycerol + 1,2-Diacyl-sn-glycerol. Phosphatidylglycerol + H2O <=> 1,2-Diacyl-sn-glycerol + sn-Glycerol 3-phosphate (R02027, EC 3.1.4.-). Catalysed by phosphatidylglycerol phospholipase C: CaO19.3483 (CAALFM_C602420WA).
- CDP-diacylglycerol + Phosphatidylglycerol => Cardiolipin. Phosphatidylglycerol + CDP-diacylglycerol <=> Cardiolipin + CMP (R02030, EC 2.7.8.41). Catalysed by cardiolipin synthase (CMP-forming): CaO19.6100 (CAALFM_C100100CA).
- Cardiolipin => Monolysocardiolipin. Cardiolipin + H2O <=> Monolysocardiolipin + Fatty acid (R09038, EC 3.1.1.-). Catalysed by cardiolipin-specific phospholipase: CaO19.3607 (CAALFM_C208690CA), CaO19.4210 (CAALFM_C600490WA), CaO19.7166 (CAALFM_C704090CA).
- Monolysocardiolipin => Cardiolipin. Acyl-CoA + Monolysocardiolipin <=> CoA + Cardiolipin (R09037, EC 2.3.1.-). Catalysed by monolysocardiolipin acyltransferase: TAZ1 (CAALFM_C209350WA).
- CDP-diacylglycerol => 1-Phosphatidyl-D-myo-inositol. CDP-diacylglycerol + myo-Inositol <=> CMP + 1-Phosphatidyl-D-myo-inositol (R01802, EC 2.7.8.11). Catalysed by CDP-diacylglycerol--inositol 3-phosphatidyltransferase: CaO19.6860 (CAALFM_C405210WA).
- 1-Acylglycerophosphoinositol => 1-Phosphatidyl-D-myo-inositol. Acyl-CoA + 1-Acylglycerophosphoinositol <=> CoA + 1-Phosphatidyl-D-myo-inositol (R09034, EC 2.3.1.-). Catalysed by lysophospholipid acyltransferase: LPT1.
- 1-Acyl-sn-glycero-3-phosphoserine => Phosphatidylserine. Acyl-CoA + 1-Acyl-sn-glycero-3-phosphoserine <=> CoA + Phosphatidylserine (R09035, EC 2.3.1.-). Catalysed by lysophospholipid acyltransferase: LPT1.
- 1-Acyl-sn-glycero-3-phosphoglycerol => Phosphatidylglycerol. Acyl-CoA + 1-Acyl-sn-glycero-3-phosphoglycerol <=> CoA + Phosphatidylglycerol (R09036, EC 2.3.1.-). Catalysed by lysophospholipid acyltransferase: LPT1.

Other genes on the map:
- PLB5 (CAALFM_C108230CA): Plb5p [K13333; EC 3.1.1.5]
- PLB4.5 (CAALFM_C201380WA): Plb4.5p [K13333; EC 3.1.1.5]
- PLB1 (CAALFM_C601990WA): Plb1p [K13333; EC 3.1.1.5]
- PLB2 (CAALFM_C602000WA): Plb2p [K13333; EC 3.1.1.5]
- PLB3 (CAALFM_CR09690CA): lysophospholipase [K13333; EC 3.1.1.5]

Compounds on the reference map, across all species:
Acyl-CoA; L-Serine; Acetaldehyde; sn-Glycerol 3-phosphate; Glycerone phosphate; Choline; Phosphatidylcholine; Ethanolamine; CDP-diacylglycerol; CDP-choline; Phosphatidylglycerol; Ethanolamine phosphate; Phosphatidylethanolamine; Phosphatidate; CDP-glycerol; CDP-ethanolamine; Choline phosphate; sn-Glycerol 1-phosphate; 1,2-Diacyl-sn-glycerol; sn-Glycero-3-phosphocholine; 1-Acyl-sn-glycerol 3-phosphate; 1-Phosphatidyl-D-myo-inositol; N-Methylethanolamine phosphate; sn-Glycero-3-phosphoethanolamine; Phosphatidyl-N-methylethanolamine; Acetylcholine; Phosphatidylserine; Acylglycerone phosphate; 1-Acylglycerophosphoinositol; L-Serine-phosphoethanolamine; Phosphatidylglycerophosphate; 2-Acyl-sn-glycerol 3-phosphate; 1-Acyl-sn-glycero-3-phosphocholine; 2-Acyl-sn-glycero-3-phosphocholine; Phosphatidyl-N-dimethylethanolamine; 1-Acyl-sn-glycero-3-phosphoethanolamine; 3-(O-Geranylgeranyl)-sn-glycerol 1-phosphate; 2,3-Bis-(O-geranylgeranyl)-sn-glycerol 1-phosphate; 2-Acyl-sn-glycero-3-phosphoethanolamine; 2-Acyl-sn-glycero-3-phosphoserine; Aminoacyl-phosphatidylglycerol; Cardiolipin; Triethanolamine; Diethanolamine; Phosphodimethylethanolamine; CDP-2,3-bis-(O-geranylgeranyl)-sn-glycerol; 1-Acyl-sn-glycero-3-phosphoserine; 1-Acyl-sn-glycero-3-phosphoglycerol; Monolysocardiolipin; Diacylglycerylhomoserine; Diacylglyceryl-N,N,N-trimethylhomoserine; 2,3-Bis-(O-geranylgeranyl)-sn-glycero-1-phospho-L-serine; 2,3-Bis-(O-phytanyl)-sn-glycerol 1-phosphate; Heptaprenylglyceryl phosphate; Heptaprenylglycerol; Diacetylheptaprenylglycerol

Modules complete in this genome:
- Phosphatidylcholine (PC) biosynthesis, PE => PC (M00091)
- Phosphatidylethanolamine (PE) biosynthesis, ethanolamine => PE (M00092)
- Phosphatidylethanolamine (PE) biosynthesis, PA => PS => PE (M00093)

Related pathways:
- Glycolysis / Gluconeogenesis; Glycine, serine and threonine metabolism; Glycerolipid metabolism; Inositol phosphate metabolism; Glycosylphosphatidylinositol (GPI)-anchor biosynthesis; Ether lipid metabolism; Pyruvate metabolism

References:
- Racenis PV et al. The acyl dihydroxyacetone phosphate pathway enzymes for glycerolipid biosynthesis are present in the yeast Saccharomyces cerevisiae. J Bacteriol 174:5702-10 (1992) PMID:1512203
- Taniyama Y et al. Cloning and expression of a novel lysophospholipase which structurally resembles lecithin cholesterol acyltransferase. Biochem Biophys Res Commun 257:50-6 (1999) doi:10.1006/bbrc.1999.0411
- Athenstaedt K and Daum G. Phosphatidic acid, a key intermediate in lipid metabolism. Eur J Biochem 266:1-16 (1999) doi:10.1046/j.1432-1327.1999.00822.x
- Shields DJ et al. Membrane topography of human phosphatidylethanolamine N-methyltransferase. J Biol Chem 278:2956-62 (2003) doi:10.1074/jbc.M210904200
- Martinez-Morales F et al. Pathways for phosphatidylcholine biosynthesis in bacteria. Microbiology 149:3461-71 (2003) doi:10.1099/mic.0.26522-0
- Burgermeister M et al. Contribution of different pathways to the supply of phosphatidylethanolamine and phosphatidylcholine to mitochondrial membranes of the yeast Saccharomyces cerevisiae. Biochim Biophys Acta 1686:161-8 (2004) doi:10.1016/j.bbalip.2004.09.007
- Hsu L et al. Isolation and characterization of Escherichia coli K-12 mutants lacking both 2-acyl-glycerophosphoethanolamine acyltransferase and acyl-acyl carrier protein synthetase activity. J Biol Chem 266:13783-8 (1991) PMID:1649829
- Stone SJ and Vance JE. Phosphatidylserine synthase-1 and -2 are localized to mitochondria-associated membranes. J Biol Chem 275:34534-40 (2000) doi:10.1074/jbc.M002865200
